Organism: Solanum lycopersicum

Ligands in cell-cell communication lists:
K4C1Q6: listed by PlantPhoneDB; from orthologs
LeEXP2: listed by PlantPhoneDB; from orthologs

Receptor: K4D5X3